Protein homeostasis > autophagy > phagophore expansion > membrane shuttling > ATG9-2-18 membrane-recruiting complex
Citrus clementina, MapMan bin assignment (PLAZA 5.0)

Identifier: 19.3.3.5.1
Parent bin: Protein homeostasis > autophagy > phagophore expansion > membrane shuttling
Child terms with annotated genes: Protein homeostasis > autophagy > phagophore expansion > membrane shuttling > ATG9-2-18 membrane-recruiting complex > component ATG9 (1); Protein homeostasis > autophagy > phagophore expansion > membrane shuttling > ATG9-2-18 membrane-recruiting complex > component ATG2 (1); Protein homeostasis > autophagy > phagophore expansion > membrane shuttling > ATG9-2-18 membrane-recruiting complex > component ATG18 (7)

Protein homeostasis > autophagy > phagophore expansion > membrane shuttling > ATG9-2-18 membrane-recruiting complex > component ATG9 (1):
LOC18047861

Protein homeostasis > autophagy > phagophore expansion > membrane shuttling > ATG9-2-18 membrane-recruiting complex > component ATG2 (1):
- LOC18034131 (autophagy-related protein 2)

Protein homeostasis > autophagy > phagophore expansion > membrane shuttling > ATG9-2-18 membrane-recruiting complex > component ATG18 (7):
LOC18047910 LOC18054560 LOC18044730 LOC18040938 LOC18055717 LOC18049834 LOC18040189
